Isoleucine Biosynthesis (SMP0398145, PW408926)

Organism: Bacteroides sp. 2_2_4
Category: Metabolite Pathway / Metabolic
Propagated by homology from SMP0000838

Description:
Isoleucine biosynthesis begins with L-threonine from the threonine biosynthesis pathway. L-threonine interacts with threonine dehydratase biosynthetic releasing water, a hydrogen ion and (2Z)-2-aminobut-2-enoate. The latter is isomerized into a 2-iminobutanoate which interacts with water and a hydrogen ion spontaneously, resulting in the release of ammonium and 2-ketobutyric acid. 2-ketobutyric acid reacts with pyruvic acid and hydrogen ions through an acetohydroxybutanoate synthase / acetolactate synthase 2 resulting in carbon dioxide and (S)-2-Aceto-2-hydroxybutanoic acid. (S)-2-Aceto-2-hydroxybutanoic acid is reduced by an NADPH driven acetohydroxy acid isomeroreductase releasing NADP and acetohydroxy acid isomeroreductase. The latter compound is dehydrated by a dihydroxy acid dehydratase resulting in 3-methyl-2-oxovaleric acid. This compound reacts in a reversible reaction with L-glutamic acid through a Branched-chain-amino-acid aminotransferase resulting in oxoglutaric acid and L-isoleucine. L-isoleucine can also be transported into the cytoplasm through two different methods: a branched chain amino acid ABC transporter or a branched chain amino acid transporter BrnQy.

Reactions among these elements:
1.  (2Z)-2-aminobut-2-enoate => 2-iminobutanoate
2. 2-iminobutanoate + Water + Hydrogen Ion => Ammonium + 2-Ketobutyric acid
3. 3-Methyl-2-oxovaleric acid <=> 2-Keto-3-methyl-valerate

Compounds and other labels in the diagram:
 (2Z)-2-aminobut-2-enoate; (R) 2,3-Dihydroxy-3-methylvalerate; (S)-2-Aceto-2-hydroxybutanoic acid; 2-iminobutanoate; 2-Keto-3-methyl-valerate; 2-Ketobutyric acid; 3-Methyl-2-oxovaleric acid; Ammonium; L-Glutamic acid; L-Isoleucine; L-Threonine; NADP; NADPH; Oxoglutaric acid; Protein; Pyruvic acid; Thiamine pyrophosphate